Organism: Haloterrigena turkmenica DSM 5511. Proteins placed by automatic annotation (unreviewed entries).

Sub-pathway: L-homocysteine from S-adenosyl-L-homocysteine
Step 1 of 1: adenosylhomocysteinase (EC 3.13.2.1). Genes: ahcY (Htur_0147, D2RTK5)
  S-adenosyl-L-homocysteine + H2O = L-homocysteine + adenosine [RHEA:21708]

Pathway: L-homocysteine biosynthesis (amino-acid biosynthesis) in Haloterrigena turkmenica DSM 5511.
